Glycogen biosynthesis in Streptomyces adustus

Class: Glycan biosynthesis. Proteins placed by automatic annotation (unreviewed entries).

Member: glucose-1-phosphate adenylyltransferase (EC 2.7.7.27). Genes: glgC (FNH09_35355, A0A5N8VR18)
  alpha-D-glucose 1-phosphate + ATP + H(+) = ADP-alpha-D-glucose + diphosphate [RHEA:12120]
Member: maltokinase (EC 2.7.1.175). Genes: FNH09_13805 (A0A5N8VCB3), FNH09_37220 (A0A5N8VPS6)
  D-maltose + ATP = alpha-maltose 1-phosphate + ADP + H(+) [RHEA:31915]
Other members. Genes: glgB (FNH09_13800, A0A5N8VAL8), glgB (FNH09_37215, A0A5N8VS17)
